IAA biosynthesis II

Organism: Vitis vinifera
Source: Plant Reactome R-VVN-1119580; GO: indoleacetic acid conjugate metabolic process (GO:0033473)

Inferred computationally, by protein orthology, from the curated rice pathway; names of forms and residue numbers follow that pathway's proteins.

Part of: Hormone signaling, transport, and metabolism

Steps (the source gives no order):

1. indole-3-acetyl-ala+H2O->indole-3-acetate+L-alanine
Reaction: indole-3-acetyl-ala + H2O => IAA + L-Ala
Takes place in: cytosol
Enzyme or catalyst: IAA-amino acid hydrolase, hydrolase activity, acting on carbon-nitrogen (but not peptide) bonds, in linear amides (EC 3.5.1)
Where:
  indole-3-acetyl-ala = N-(indole-3-acetyl)-L-alanine
  IAA = indole-3-acetic acid
  L-Ala = L-alanine zwitterion
  IAA-amino acid hydrolase = any of Homologues of IAA-amino acid hydrolase ILR1-like 1, Homologues of IAA-amino acid hydrolase ILR1-like 5, Vitvi18g00262
  Homologues of IAA-amino acid hydrolase ILR1-like 1 = any of Vitvi11g00226, Vitvi09g00220
  Homologues of IAA-amino acid hydrolase ILR1-like 5 = any of Vitvi16g02058, Vitvi16g02057

2. indole-3-acetyl-leu+H2O->indole-3-acetate+L-leucine
Reaction: indole-3-acetyl-leu + H2O => L-Leu + IAA
Takes place in: cytosol
Where:
  indole-3-acetyl-leu = N-(indole-3-acetyl)-L-leucine
  L-Leu = L-leucine zwitterion

Genes (5): Vitvi09g00220, Vitvi11g00226, Vitvi16g02057, Vitvi16g02058, Vitvi18g00262